A0A3L6DX82
Organism: Zea mays

Ligands in cell-cell communication lists:
- B6U4D1: listed by PlantPhoneDB; from orthologs